N-Acetylneuraminate, N-Acetylmannosamine, and N-Acetylglucosamine Degradation (SMP0471303)

Organism: Afipia birgiae 34632
Category: Metabolite Pathway / Metabolic
Propagated by homology from SMP0002044

Description:
The degradation of N-acetylneuraminate begins with its incorporation into the cytosol through a hydrogen symporter. Once inside the cytosol it is degraded by a N-acetylneuraminate lyase resulting in a release of a pyruvic acid and N-acetymannosamine. The latter compound is phosphorylated by an ATP driven N-Acetylmannosamine kinase resulting in the release of an ADP, a hydrogen ion and a N-Acetyl-D-mannosamine 6-phosphate. This phosphorylated compound is then metabolized by a putative N-acetylmannosamine-6-phosphate 2-epimerase resulting in the release of a N-Acetyl-D-glucosamine 6-phosphate. This compound is then deacetylated through a N-acetylglucosamine-6-phosphate deacetylase resulting in the release of an Acetic acid and a glucosamine 6-phosphate This compound can then be deaminated through a glucosamine-6-phosphate deaminase resulting in the release of an ammonium and a beta-D-fructofuranose 6-phosphate which can then be incorporated into the glycolysis pathway.

Reactions among these elements:
1. Glucosamine 6-phosphate => D-glucosamine 6-phosphate

Compounds and other labels in the diagram:
Acetic acid; Adenosine diphosphate; Adenosine triphosphate; Ammonium; D-glucosamine 6-phosphate; Glucosamine 6-phosphate; Hydrogen Ion; N-Acetyl-D-Glucosamine 6-Phosphate; N-Acetyl-D-mannosamine 6-phosphate; N-Acetylmannosamine; N-Acetylneuraminic acid; Pyruvic acid; Water; β-D-fructofuranose 6-phosphate